# protein > postranslational modification > kinase > receptor like cytoplasmatic kinase II

Organism: Physcomitrium patens
Source: MapMan bin assignment (MapMan 3, cosmoss V1.6)

Genes assigned to this bin (8):
Pp1s122_66V6.1 Pp1s122_66V6.2 Pp1s12_224V6.1 Pp1s12_224V6.2 Pp1s156_133V6.1 Pp1s178_86V6.1 Pp1s328_52V6.1 Pp1s9_348V6.1

Identifier: 29.4.1.52
Parent bin: protein > postranslational modification > kinase
